A KEGG organism pathway
Organism: Pikeienuella piscinae (Prokaryotes > Bacteria > Alphaproteobacteria > Pikeienuella)
The steps and any description are KEGG's general ones. This genome's genes are matched to them by orthology.

Reaction sequence 1 (genes listed for only part of it):
(1) Nitrate => Nitrite. Nitrite + Acceptor + H2O <=> Nitrate + Reduced acceptor (R00798, EC 1.7.99.-). Catalysed by nitrate reductase / nitrite oxidoreductase, alpha subunit: G5B40_12375; nitrate reductase / nitrite oxidoreductase, beta subunit: narH (G5B40_12380); nitrate reductase gamma subunit: narI (G5B40_12390). Alternatively: Nitrate + Hydroquinone <=> Nitrite + Quinone + H2O (R09497, EC 1.7.5.1). Catalysed by nitrate reductase / nitrite oxidoreductase, alpha subunit: G5B40_12375; nitrate reductase / nitrite oxidoreductase, beta subunit: narH; nitrate reductase gamma subunit: narI.
(2) Nitrite => Ammonia. Reaction R00787 or R05712. No gene is listed for this step.

Further reactions:
* Ammonia => L-Glutamine. ATP + L-Glutamate + Ammonia <=> ADP + Orthophosphate + L-Glutamine (R00253, EC 6.3.1.2). Catalysed by glutamine synthetase: glnA (G5B40_05095), G5B40_11370, G5B40_12795, G5B40_20180.
* L-Glutamate <=> Ammonia. L-Glutamate + NAD+ + H2O <=> 2-Oxoglutarate + Ammonia + NADH + H+ (R00243, EC 1.4.1.3). Catalysed by glutamate dehydrogenase (NAD(P)+): G5B40_08060.
* L-Glutamate <=> Ammonia. L-Glutamate + NADP+ + H2O <=> 2-Oxoglutarate + Ammonia + NADPH + H+ (R00248, EC 1.4.1.13, 1.4.1.3, 1.4.1.4). Catalysed by glutamate dehydrogenase (NAD(P)+): G5B40_08060; glutamate dehydrogenase (NADP+): gdhA (G5B40_03520); glutamate synthase (NADPH) large chain: gltB (G5B40_08770); glutamate synthase (NADPH) small chain: G5B40_08755.
* L-Glutamine => L-Glutamate. 2 L-Glutamate + NADP+ <=> L-Glutamine + 2-Oxoglutarate + NADPH + H+ (R00114, EC 1.4.1.13). Catalysed by glutamate synthase (NADPH) large chain: gltB; glutamate synthase (NADPH) small chain: G5B40_08755.
* CO2 => HCO3-. HCO3- + H+ <=> CO2 + H2O (R10092, EC 4.2.1.1). Catalysed by carbonic anhydrase: G5B40_17805.
* 2-Nitropropane => Nitrite. Ethylnitronate + Oxygen + Reduced FMN <=> Acetaldehyde + Nitrite + FMN + H2O (R00025, EC 1.13.12.16). Catalysed by nitronate monooxygenase: G5B40_01670, G5B40_06235, G5B40_08610.

Other genes on the map:
* G5B40_12370: MFS transporter [K02575]

This pathway is Nitrogen metabolism - Pikeienuella piscinae.
KEGG pathway hdh00910
Class: Metabolism > Energy metabolism

The biological process of the nitrogen cycle is a complex interplay among different microorganisms catalyzing different reactions, where nitrogen is found in various oxidation states ranging from +5 in nitrate to -3 in ammonia. The core nitrogen cycle involves four reduction pathways and two oxidation pathways. Nitrogen fixation is the process of reducing atmospheric molecular nitrogen to ammonia, a biologically useful reduced form incorporated into amino acids and other vital compounds. The ability of fixing atmospheric nitrogen by the nitrogenase enzyme complex is present in restricted prokaryotes (diazotrophs). The other reduction pathways are assimilatory nitrate reduction and dissimilatory nitrate reduction both for conversion to ammonia, and denitrification. Denitrification is a respiration in which nitrate or nitrite is reduced as a terminal electron acceptor under low oxygen or anoxic conditions, producing gaseous nitrogen compounds (N2, NO and N2O) to the atmosphere. The two oxidation pathways are nitrification and anaerobic ammonium oxidation (anammox). Nitrification is the oxidation of ammonia (NH3) with oxygen into nitrite followed by the oxidation of nitrite into nitrate. The first step is performed by ammonia-oxidizing microorganisms (e.g., Nitrosomonas and Nitrosococcus) and the second step by nitrite-oxidizing microorganisms (e.g., Nitrobacter). Anammox is a biochemical process of oxidizing ammonium (NH4+) into dinitrogen gas (N2) using nitrite as an electron acceptor. It occurs in the anammoxosome, a membrane bound compartment inside the cytoplasm, of anammox bacteria (e.g., Planctomycetes).
